Pyruvate fermentation in Mediterraneibacter gnavus CC55_001C

Class: Fermentation. Proteins placed by automatic annotation (unreviewed entries).

Sub-pathway: formate from pyruvate
Step 1 of 1: formate C-acetyltransferase (EC 2.3.1.54). Genes: HMPREF1201_01082 (A0A829NSS4)
  formate + acetyl-CoA = pyruvate + CoA [RHEA:11844]
